AMP biosynthesis via salvage pathway in Salipaludibacillus aurantiacus

Class: Purine metabolism. Proteins placed by automatic annotation (unreviewed entries).

Sub-pathway: AMP from ADP
Step 1 of 1: adenylate kinase (EC 2.7.4.3). Genes: adk (SAMN05518684_109148, A0A1H9V4H1)
  AMP + ATP = 2 ADP [RHEA:12973]

Sub-pathway: AMP from adenine
Step 1 of 1: adenine phosphoribosyltransferase (EC 2.4.2.7). Genes: apt (SAMN05518684_103193, A0A1H9RJC9)
  AMP + diphosphate = 5-phospho-alpha-D-ribose 1-diphosphate + adenine [RHEA:16609]
